Carbon fixation pathways in prokaryotes in Clavibacter michiganensis subsp. nebraskensis NCPPB 2581
Subsystem of Path2Models BMID000000142187, a genome-scale metabolic model of Clavibacter michiganensis subsp. nebraskensis NCPPB 2581. It holds 23 reactions and 35 genes.
The model assigns no subsystems; reactions are grouped by the KEGG pathway of their KEGG reaction, so a group may be only a fragment of its pathway. Arrows are two-way because the pipeline did not curate directions.

1. Succinate:CoA ligase (ADP-forming), EC 6.2.1.4, 6.2.1.5
   ADP + phosphate + succinyl-CoA(5-) <=> CoA + succinate(2-) + ATP  (intracellular)
   Genes: sucD or sucC

2. Succinate:(acceptor) oxidoreductase, EC 1.3.5.1, 1.3.99.1
   H(+) + succinate(2-) + FAD <=> H(+) + FADH2 + fumarate(2-)  (intracellular)
   Genes: CMN_RS04545 or sdhA or CMN_RS04555 or sdhC

3. (S)-malate hydro-lyase (fumarate-forming), EC 4.2.1.2
   H2O + fumarate(2-) <=> (S)-malate  (intracellular)
   Genes: CMN_RS10900

4. succinyl-CoA:malate CoA-transferase, EC 2.8.3.-
   succinyl-CoA(5-) + (S)-malate <=> (S)-malyl-CoA + succinate(2-)  (intracellular)
   Genes: sucD or sucC

5. isocitrate hydro-lyase (cis-aconitate-forming), EC 4.2.1.3
   H2O + cis-aconitate(3-) <=> isocitrate(3-)  (intracellular)
   Genes: acnA

6. Isocitrate:NADP+ oxidoreductase (decarboxylating), EC 1.1.1.42
   CO(2) + 2-oxoglutarate + NADPH <=> NADP(+) + isocitrate(3-)  (intracellular)
   Genes: CMN_RS12320

7. 3-oxopropanoate:NADP+ oxidoreductase (CoA-malonylating), EC 1.2.1.-, 1.2.1.18, 1.2.1.75
   H(+) + malonyl-CoA(5-) + NADPH <=> CoA + 3-oxopropanoate + NADP(+)  (intracellular)
   Genes: CMN_RS03540

8. 5,10-methylenetetrahydrofolate:NADP+ oxidoreductase, EC 1.5.1.5
   (6R)-5,10-methylenetetrahydrofolate + NADP(+) <=> (6R)-5,10-methenyltetrahydrofolate + NADPH  (intracellular)
   Genes: CMN_RS12245

9. 5,10-Methenyltetrahydrofolate 5-hydrolase (decyclizing), EC 3.5.4.9, 6.3.4.3
   H2O + (6R)-5,10-methenyltetrahydrofolate <=> H(+) + 10-formyltetrahydrofolate(2-)  (intracellular)
   Genes: CMN_RS12245

10. Formate:tetrahydrofolate ligase (ADP-forming), EC 3.5.4.9, 6.3.4.3
   ATP + formate + (6S)-5,6,7,8-tetrahydrofolate <=> 10-formyltetrahydrofolate(2-) + ADP + phosphate  (intracellular)
   Genes: purH or purN

11. citrate hydro-lyase (cis-aconitate-forming), EC 4.2.1.3, 4.2.1.4
   H2O + cis-aconitate(3-) <=> citrate  (intracellular)
   Genes: acnA

12. acetyl-CoA:oxaloacetate C-acetyltransferase [(pro-S)-carboxymethyl-forming, ADP-phosphorylating], EC 2.3.3.8, 4.1.3.6
   CoA + citrate + ATP <=> acetyl-CoA(4-) + oxaloacetate + ADP + phosphate  (intracellular)
   Genes: CMN_RS10585

13. Acetate:CoA ligase (AMP-forming), EC 6.2.1.1
   diphosphate(3-) + AMP + acetyl-CoA(4-) <=> CoA + acetate + ATP  (intracellular)
   Genes: acs or acs or CMN_RS09465

14. ATP:acetate phosphotransferase, EC 2.7.2.1, 2.7.2.15
   acetyl phosphate(2-) + ADP <=> acetate + ATP  (intracellular)
   Genes: CMN_RS00455 or CMN_RS04175

15. acetyl-CoA:phosphate acetyltransferase, EC 2.3.1.8
   CoA + acetyl phosphate(2-) <=> acetyl-CoA(4-) + phosphate  (intracellular)
   Genes: pta

16. Acetyl-CoA:carbon-dioxide ligase (ADP-forming), EC 6.4.1.2
   H(+) + malonyl-CoA(5-) + ADP + phosphate <=> acetyl-CoA(4-) + ATP + bicarbonate  (intracellular)
   Genes: CMN_RS04655

17. Pyruvate:carbon-dioxide ligase (ADP-forming), EC 6.4.1.1
   pyruvate + ATP + bicarbonate <=> H(+) + oxaloacetate + ADP + phosphate  (intracellular)
   Genes: CMN_RS09205

18. phosphate:oxaloacetate carboxy-lyase (adding phosphate;phosphoenolpyruvate-forming), EC 4.1.1.31
   H(+) + oxaloacetate + phosphate <=> CO(2) + H2O + phosphoenolpyruvate  (intracellular)
   Genes: CMN_RS01645 or CMN_RS07125

19. pyruvate:ferredoxin 2-oxidoreductase (CoA-acetylating), EC 1.2.7.-, 1.2.7.1
   H(+) + CO(2) + reduced ferredoxin + acetyl-CoA(4-) <=> CoA + oxidized ferredoxin + pyruvate  (intracellular)
   Genes: CMN_RS04650 or CMN_RS05380 or aceE or lpdA or CMN_RS14350 or CMN_RS14355 or CMN_RS14360

20. 2-oxoglutarate:ferredoxin oxidoreductase (decarboxylating), EC 1.2.7.3
   2 H(+) + CO(2) + 2 reduced ferredoxin + succinyl-CoA(5-) <=> CoA + 2 oxidized ferredoxin + 2-oxoglutarate  (intracellular)
   Genes: CMN_RS04650 or CMN_RS05380 or CMN_RS06335 or sucB or lpdA

21. ATP:pyruvate,water phosphotransferase, EC 2.7.9.2
   H2O + pyruvate + ATP <=> 2 H(+) + AMP + phosphoenolpyruvate + phosphate  (intracellular)
   Genes: pyk

22. Propanoyl-CoA:carbon-dioxide ligase (ADP-forming), EC 6.4.1.3
   H(+) + (S)-methylmalonyl-CoA(5-) + ADP + phosphate <=> ATP + bicarbonate + propionyl-CoA(4-)  (intracellular)
   Genes: CMN_RS04695

23. (S)-3-Hydroxybutanoyl-CoA:NAD+ oxidoreductase, EC 1.1.1.157, 1.1.1.211, 1.1.1.35
   H(+) + NADH(2-) + acetoacetyl-CoA(4-) <=> (S)-3-hydroxybutanoyl-CoA(4-) + NAD(+)  (intracellular)
   Genes: CMN_RS03565